Phvul.003G201300 targets
Phaseolus vulgaris, PlantRegMap

Method: promoter scan with the factor's binding motif, no further support

Genes with the motif in their promoter (155):
Phvul.001G014900, Phvul.001G018700, Phvul.001G038400, Phvul.001G041400, Phvul.001G046600, Phvul.001G048700, Phvul.001G049500, Phvul.001G104100, Phvul.001G147000, Phvul.001G165900, Phvul.001G166300, Phvul.001G185900, Phvul.001G186900, Phvul.001G205100, Phvul.001G205200, Phvul.001G225600, Phvul.001G235100, Phvul.001G251700, Phvul.001G252600, Phvul.002G011800, Phvul.002G027700, Phvul.002G034200, Phvul.002G040300, Phvul.002G051100, Phvul.002G059700,
Phvul.002G062800, Phvul.002G080800, Phvul.002G081100, Phvul.002G105500, Phvul.002G147500, Phvul.002G153100, Phvul.002G156200, Phvul.002G159300, Phvul.002G162600, Phvul.002G163200, Phvul.002G168300, Phvul.002G172000, Phvul.002G180500, Phvul.002G195200, Phvul.002G211600, Phvul.002G250100, Phvul.002G276300, Phvul.002G279800, Phvul.002G288300, Phvul.002G302400, Phvul.002G305000, Phvul.002G322600, Phvul.003G076300, Phvul.003G087200, Phvul.003G121200,
Phvul.003G161600, Phvul.003G171400, Phvul.003G190600, Phvul.003G192600, Phvul.003G202600, Phvul.003G211200, Phvul.003G222000, Phvul.003G224900, Phvul.003G228100, Phvul.003G238400, Phvul.003G244600, Phvul.003G262000, Phvul.004G003600, Phvul.004G018600, Phvul.004G041400, Phvul.004G053800, Phvul.004G080300, Phvul.004G085400, Phvul.004G088500, Phvul.004G125600, Phvul.004G142100, Phvul.004G158000, Phvul.005G023600, Phvul.005G105800, Phvul.005G135300,
Phvul.005G162700, Phvul.005G170600, Phvul.005G175400, Phvul.006G004400, Phvul.006G025100, Phvul.006G041000, Phvul.006G048200, Phvul.006G053000, Phvul.006G097700, Phvul.006G119400, Phvul.006G122900, Phvul.006G127600, Phvul.006G140800, Phvul.006G169700, Phvul.006G187500, Phvul.006G194800, Phvul.006G201300, Phvul.007G001000, Phvul.007G007200, Phvul.007G016100, Phvul.007G024800, Phvul.007G035400, Phvul.007G043300, Phvul.007G046900, Phvul.007G051100,
Phvul.007G197400, Phvul.007G222600, Phvul.007G245900, Phvul.007G274800, Phvul.008G065600, Phvul.008G067200, Phvul.008G148200, Phvul.008G171300, Phvul.008G173700, Phvul.008G183900, Phvul.008G204400, Phvul.008G207900, Phvul.008G210200, Phvul.008G232100, Phvul.008G235600, Phvul.008G237200, Phvul.008G242600, Phvul.008G247400, Phvul.008G265200, Phvul.008G271200, Phvul.008G285600, Phvul.009G025400, Phvul.009G025800, Phvul.009G064600, Phvul.009G069400,
Phvul.009G074900, Phvul.009G113600, Phvul.009G134800, Phvul.009G162500, Phvul.009G163300, Phvul.009G201300, Phvul.009G218000, Phvul.009G236000, Phvul.009G238300, Phvul.009G249500, Phvul.009G255400, Phvul.010G008000, Phvul.010G012400, Phvul.010G029900, Phvul.010G062400, Phvul.010G097300, Phvul.010G100600, Phvul.010G150600, Phvul.010G164300, Phvul.011G010200, Phvul.011G010700, Phvul.011G022200, Phvul.011G043000, Phvul.011G072400, Phvul.011G081300,
Phvul.011G082000, Phvul.011G088600, Phvul.011G092800, Phvul.011G142300, Phvul.011G169500
